Protein ubiquitination in Coniella lustricola

Class: Protein modification. Proteins placed by automatic annotation (unreviewed entries).

Other members. Genes: BD289DRAFT_415706 (A0A2T2ZXZ7), BD289DRAFT_394744 (A0A2T3A056), BD289DRAFT_483849 (A0A2T3A425), BD289DRAFT_461677 (A0A2T3A483), BD289DRAFT_370183 (A0A2T3A5I9), BD289DRAFT_482276 (A0A2T3A9E2), BD289DRAFT_227200 (A0A2T3AAL6), BD289DRAFT_430722 (A0A2T3ABL9), BD289DRAFT_357377 (A0A2T3ABN5), BD289DRAFT_459352 (A0A2T3AEW8), BD289DRAFT_427064 (A0A2T3AFK4), BD289DRAFT_451095 (A0A2T3AG02), BD289DRAFT_106785 (A0A2T3AGE5), BD289DRAFT_472158 (A0A2T3AGG4), BD289DRAFT_219938 (A0A2T3ALM1), BD289DRAFT_358860 (A0A2T3AMI3)
